# Butanoate metabolism - Dolosigranulum savutiense
KEGG pathway dst00650
Organism: Dolosigranulum savutiense (Prokaryotes > Bacteria > Bacilli > Dolosigranulum)
Genes are placed on KEGG's reference pathway by orthology. The organism may not use every step.
Only part of this genome's gene assignments is listed here.
Class: Metabolism > Carbohydrate metabolism

[Reactions]
  Acetoacetyl-CoA + Acetyl-CoA => (S)-3-Hydroxy-3-methylglutaryl-CoA. (S)-3-Hydroxy-3-methylglutaryl-CoA + CoA <=> Acetyl-CoA + H2O + Acetoacetyl-CoA (R01978, EC 2.3.3.10). Catalysed by hydroxymethylglutaryl-CoA synthase: VUQ06_05900.
  Pyruvate => Acetyl-CoA. Acetyl-CoA + Formate <=> CoA + Pyruvate (R00212, EC 2.3.1.54). Catalysed by formate C-acetyltransferase: pflB (VUQ06_08790).
  (R)-Acetoin <=> (R,R)-Butane-2,3-diol. (R,R)-Butane-2,3-diol + NAD+ <=> (R)-Acetoin + NADH + H+ (R02946, EC 1.1.1.4). Catalysed by (R,R)-butanediol dehydrogenase / meso-butanediol dehydrogenase / diacetyl reductase: VUQ06_05835.
  Diacetyl => (R)-Acetoin. (R)-Acetoin + NAD+ <=> Diacetyl + NADH + H+ (R02855, EC 1.1.1.303). Catalysed by (R,R)-butanediol dehydrogenase / meso-butanediol dehydrogenase / diacetyl reductase: VUQ06_05835.
  Butanal => Butanoyl-CoA. Butanal + CoA + NAD+ <=> Butanoyl-CoA + NADH + H+ (R01172, EC 1.2.1.10). Catalysed by acetaldehyde dehydrogenase / alcohol dehydrogenase: adhE (VUQ06_05540).
  Butanoic acid <=> Butanoylphosphate. ATP + Butanoic acid <=> ADP + Butanoylphosphate (R01688, EC 2.7.2.7). Catalysed by butyrate kinase: buk (VUQ06_01490).
  meso-2,3-Butanediol <=> (S)-Acetoin. meso-2,3-Butanediol + NAD+ <=> (S)-Acetoin + NADH + H+ (R10504, EC 1.1.1.-). Catalysed by (R,R)-butanediol dehydrogenase / meso-butanediol dehydrogenase / diacetyl reductase: VUQ06_05835.
